Pathway: N-Glycan biosynthesis - Kwoniella shivajii
KEGG pathway ksh00510
Organism: Kwoniella shivajii (Eukaryotes > Fungi > Basidiomycetes > Tremellomycetes)
Projected from a reference pathway through KEGG orthologs, so not all of it need apply to this organism.
Class: Metabolism > Glycan biosynthesis and metabolism

## N-glycan precursor biosynthesis (module M00055, partly present)
1) Dolichyl phosphate => N-Acetyl-D-glucosaminyldiphosphodolichol. UDP-N-acetyl-alpha-D-glucosamine + Dolichyl phosphate <=> UMP + N-Acetyl-D-glucosaminyldiphosphodolichol (R05969, EC 2.7.8.15). Catalysed by UDP-N-acetylglucosamine--dolichyl-phosphate N-acetylglucosaminephosphotransferase: IL334_000783 (87952914).
2) N-Acetyl-D-glucosaminyldiphosphodolichol => N,N'-Chitobiosyldiphosphodolichol. UDP-N-acetyl-D-glucosamine + N-Acetyl-D-glucosaminyldiphosphodolichol <=> UDP + N,N'-Chitobiosyldiphosphodolichol (R05970, EC 2.4.1.141). Catalysed by beta-1,4-N-acetylglucosaminyltransferase: IL334_004427 (87956558); beta-1,4-N-acetylglucosaminyltransferase: IL334_007407 (87959537).
3) N,N'-Chitobiosyldiphosphodolichol => (GlcNAc)2 (Man)1 (PP-Dol)1. GDP-D-mannose + N,N'-Chitobiosyldiphosphodolichol <=> GDP + G00003 (R05972, EC 2.4.1.142). Catalysed by beta-1,4-mannosyltransferase: IL334_005183 (87957314).
4) (GlcNAc)2 (Man)1 (PP-Dol)1 => (GlcNAc)2 (Man)2 (PP-Dol)1. GDP-D-mannose + G00003 <=> GDP + G00004 (R05973, EC 2.4.1.132). Catalysed by alpha-1,3/alpha-1,6-mannosyltransferase: IL334_001797 (87953928).
5) (GlcNAc)2 (Man)2 (PP-Dol)1 => (GlcNAc)2 (Man)3 (PP-Dol)1. GDP-D-mannose + G00004 <=> GDP + G00005 (R06238, EC 2.4.1.257). Catalysed by alpha-1,3/alpha-1,6-mannosyltransferase: IL334_001797.
6) (GlcNAc)2 (Man)3 (PP-Dol)1 => (GlcNAc)2 (Man)4 (PP-Dol)1. G00005 + GDP-D-mannose <=> G10526 + GDP (R06127, EC 2.4.1.131). Catalysed by alpha-1,2-mannosyltransferase: IL334_001739 (87953870).
7) (GlcNAc)2 (Man)4 (PP-Dol)1 => (GlcNAc)2 (Man)5 (PP-Dol)1. G10526 + GDP-D-mannose <=> G00006 + GDP (R06128, EC 2.4.1.131). Catalysed by alpha-1,2-mannosyltransferase: IL334_001739.
8) (GlcNAc)2 (Man)5 (PP-Dol)1 => (GlcNAc)2 (Man)6 (PP-Dol)1. Dolichyl phosphate D-mannose + G00006 <=> Dolichyl phosphate + G10595 (R06258, EC 2.4.1.258). Catalysed by alpha-1,3-mannosyltransferase: IL334_003511 (87955642).
9) (GlcNAc)2 (Man)6 (PP-Dol)1 => (GlcNAc)2 (Man)7 (PP-Dol)1. Dolichyl phosphate D-mannose + G10595 <=> Dolichyl phosphate + G10596 (R06259, EC 2.4.1.259). Catalysed by alpha-1,2-mannosyltransferase: IL334_006218 (87958348).
10) (GlcNAc)2 (Man)7 (PP-Dol)1 => (GlcNAc)2 (Man)8 (PP-Dol)1. Dolichyl phosphate D-mannose + G10596 <=> Dolichyl phosphate + G10597 (R06260, EC 2.4.1.260). Catalysed by alpha-1,6-mannosyltransferase: IL334_001079 (87953210).
11) (GlcNAc)2 (Man)8 (PP-Dol)1 => (GlcNAc)2 (Man)9 (PP-Dol)1. Dolichyl phosphate D-mannose + G10597 <=> Dolichyl phosphate + G00007 (R06261, EC 2.4.1.261). Catalysed by alpha-1,2-mannosyltransferase: IL334_006218.
12) From the substrate of step 1: Dolichyl phosphate => Dolichyl beta-D-glucosyl phosphate. Reaction R01005. No gene is listed for this step.
13) Dolichyl beta-D-glucosyl phosphate + (GlcNAc)2 (Man)9 (PP-Dol)1 => (Glc)1 (GlcNAc)2 (Man)9 (PP-Dol)1. Reaction R06262. No gene is listed for this step.
14) (Glc)1 (GlcNAc)2 (Man)9 (PP-Dol)1 => (Glc)2 (GlcNAc)2 (Man)9 (PP-Dol)1. Reaction R06263. No gene is listed for this step.
15) (Glc)2 (GlcNAc)2 (Man)9 (PP-Dol)1 => (Glc)3 (GlcNAc)2 (Man)9 (PP-Dol)1. Reaction R06264. No gene is listed for this step.

## N-glycan precursor trimming (module M00073, partly present)
1) (Glc)3 (GlcNAc)2 (Man)9 (Asn)1 => (Glc)2 (GlcNAc)2 (Man)9 (Asn)1. Reaction R05979. No gene is listed for this step.
2) (Glc)2 (GlcNAc)2 (Man)9 (Asn)1 => (Glc)1 (GlcNAc)2 (Man)9 (Asn)1. H2O + G00171 <=> D-Glucose + G00010 (R05980, EC 3.2.1.207). Catalysed by mannosyl-oligosaccharide alpha-1,3-glucosidase: IL334_004385 (87956516).
3) (Glc)1 (GlcNAc)2 (Man)9 (Asn)1 => (GlcNAc)2 (Man)9 (Asn)1. H2O + G00010 <=> D-Glucose + G00011 (R05981, EC 3.2.1.207). Catalysed by mannosyl-oligosaccharide alpha-1,3-glucosidase: IL334_004385.
4) (GlcNAc)2 (Man)9 (Asn)1 => (GlcNAc)2 (Man)8 (Asn)1. H2O + G00011 <=> D-Mannose + G10694 (R06722, EC 3.2.1.209). Catalysed by endoplasmic reticulum Man9GlcNAc2 1,2-alpha-mannosidase: IL334_005239 (87957370).
5) (GlcNAc)2 (Man)8 (Asn)1 => (GlcNAc)2 (Man)5 (Asn)1. G10694 + 3 H2O <=> G00012 + 3 D-Mannose (R12479, EC 3.2.1.113). Catalysed by mannosyl-oligosaccharide alpha-1,2-mannosidase: IL334_004462 (87956593).

## Further reactions
(Glc)3 (GlcNAc)2 (Man)9 (PP-Dol)1 + Protein asparagine => Dolichyl diphosphate + (Glc)3 (GlcNAc)2 (Man)9 (Asn)1. Protein asparagine + G00008 <=> Dolichyl diphosphate + G00009 (R05976, EC 2.4.99.18). Catalysed by dolichyl-diphosphooligosaccharide---protein glycosyltransferase: IL334_007029 (87959159); dolichyl-diphosphooligosaccharide---protein glycosyltransferase subunit 1 (ribophorin I): IL334_001672 (87953803); dolichyl-diphosphooligosaccharide---protein glycosyltransferase subunit 2 (ribophorin II): IL334_001008 (87953139); dolichyl-diphosphooligosaccharide---protein glycosyltransferase subunit DAD1/OST2: IL334_000147 (87952278); dolichyl-diphosphooligosaccharide---protein glycosyltransferase subunit 3/6: IL334_004415 (87956546); dolichyl-diphosphooligosaccharide---protein glycosyltransferase subunit DDOST/WBP1: IL334_000818 (87952949).
GDP-mannose + Dolichyl phosphate => Dolichyl phosphate D-mannose. GDP-mannose + Dolichyl phosphate <=> GDP + Dolichyl phosphate D-mannose (R01009, EC 2.4.1.83). Catalysed by dolichol-phosphate mannosyltransferase: IL334_004079 (87956210); dolichol phosphate-mannose biosynthesis regulatory protein: IL334_001727 (87953858).
Dolichyl diphosphate => Dolichyl phosphate. Dolichyl diphosphate + H2O <=> Dolichyl phosphate + Orthophosphate (R01004, EC 3.6.1.43). Catalysed by dolichyldiphosphatase: IL334_002877 (87955008).

## Interactions and regulation (reference wiring, genes placed by orthology)
IL334_005239 is linked to IL334_004462 (relation type not given).

## Modules complete in this genome
N-glycosylation by oligosaccharyltransferase (M00072)
